Organism: Calamus simplicifolius
Source: MapMan bin assignment (PLAZA 5.0)

Genes assigned to this bin (5):
CALSI_Maker00043853, CALSI_Maker00047944, CALSI_Maker00024560, CALSI_Maker00051008, CALSI_Maker00049296

MapMan bin: Protein biosynthesis > ribosome biogenesis > small ribosomal subunit (SSU) > SSU proteome > component RPS9
Identifier: 17.1.3.1.10
Parent bin: Protein biosynthesis > ribosome biogenesis > small ribosomal subunit (SSU) > SSU proteome
